MapMan bin: Vesicle trafficking > SNARE target membrane recognition and fusion complexes > R-type SNARE longin components > YKT6-type protein
Species: Chondrus crispus
Database: MapMan bin assignment (Mercator4 X4, Ensembl Plants 39)
Identifier: 22.8.5.2
Parent bin: Vesicle trafficking > SNARE target membrane recognition and fusion complexes > R-type SNARE longin components

Genes assigned to this bin (1):
- CHC_T00005369001 (hypothetical protein)
